Organism: Cenchrus purpureus
Source: MapMan bin assignment (PLAZA 5.0)

Genes assigned to this bin (9):
GWHGAORA010431, GWHGAORA012419, GWHGAORA017512, GWHGAORA017519, GWHGAORA017520, GWHGAORA024586, GWHGAORA053797, GWHGAORA053813, GWHGAORA059954

MapMan bin: Polyamine metabolism > putrescine biosynthesis > plastidial/nuclear pathway > arginine decarboxylase
Identifier: 8.1.1.1
Parent bin: Polyamine metabolism > putrescine biosynthesis > plastidial/nuclear pathway
